Organism: Citrus sinensis
Source: PlantRegMap
Method: promoter scan with the factor's binding motif, no further support

Genes with the motif in their promoter (298):
orange1.1g000199m.g, orange1.1g000497m.g, orange1.1g000562m.g, orange1.1g000643m.g, orange1.1g000712m.g, orange1.1g000809m.g, orange1.1g000831m.g, orange1.1g001195m.g, orange1.1g001235m.g, orange1.1g001521m.g, orange1.1g001780m.g, orange1.1g002036m.g, orange1.1g002446m.g, orange1.1g002731m.g, orange1.1g002770m.g, orange1.1g002779m.g, orange1.1g004219m.g, orange1.1g004285m.g, orange1.1g004425m.g, orange1.1g004548m.g, orange1.1g004588m.g, orange1.1g005229m.g, orange1.1g005274m.g, orange1.1g005406m.g, orange1.1g006031m.g,
orange1.1g006461m.g, orange1.1g006771m.g, orange1.1g007020m.g, orange1.1g007148m.g, orange1.1g007182m.g, orange1.1g007584m.g, orange1.1g007871m.g, orange1.1g007916m.g, orange1.1g008458m.g, orange1.1g008574m.g, orange1.1g009107m.g, orange1.1g009241m.g, orange1.1g009463m.g, orange1.1g009529m.g, orange1.1g010010m.g, orange1.1g010067m.g, orange1.1g010182m.g, orange1.1g010500m.g, orange1.1g010561m.g, orange1.1g011207m.g, orange1.1g011238m.g, orange1.1g011260m.g, orange1.1g011331m.g, orange1.1g011530m.g, orange1.1g011536m.g,
orange1.1g011546m.g, orange1.1g011650m.g, orange1.1g011768m.g, orange1.1g011822m.g, orange1.1g011833m.g, orange1.1g012045m.g, orange1.1g012276m.g, orange1.1g012382m.g, orange1.1g012486m.g, orange1.1g012782m.g, orange1.1g012954m.g, orange1.1g013051m.g, orange1.1g013118m.g, orange1.1g013209m.g, orange1.1g013250m.g, orange1.1g013591m.g, orange1.1g014001m.g, orange1.1g014353m.g, orange1.1g014400m.g, orange1.1g014405m.g, orange1.1g014836m.g, orange1.1g014849m.g, orange1.1g014924m.g, orange1.1g014969m.g, orange1.1g015337m.g,
orange1.1g015419m.g, orange1.1g015434m.g, orange1.1g015722m.g, orange1.1g015731m.g, orange1.1g015748m.g, orange1.1g015869m.g, orange1.1g015883m.g, orange1.1g016060m.g, orange1.1g016359m.g, orange1.1g016585m.g, orange1.1g017046m.g, orange1.1g017083m.g, orange1.1g017205m.g, orange1.1g017287m.g, orange1.1g017588m.g, orange1.1g017724m.g, orange1.1g017914m.g, orange1.1g018042m.g, orange1.1g018153m.g, orange1.1g018185m.g, orange1.1g018265m.g, orange1.1g018689m.g, orange1.1g018843m.g, orange1.1g019087m.g, orange1.1g019224m.g,
orange1.1g019418m.g, orange1.1g019795m.g, orange1.1g019877m.g, orange1.1g020178m.g, orange1.1g020203m.g, orange1.1g020838m.g, orange1.1g020854m.g, orange1.1g021084m.g, orange1.1g021217m.g, orange1.1g021593m.g, orange1.1g021710m.g, orange1.1g021738m.g, orange1.1g021823m.g, orange1.1g022165m.g, orange1.1g022172m.g, orange1.1g022847m.g, orange1.1g023032m.g, orange1.1g023629m.g, orange1.1g023633m.g, orange1.1g023693m.g, orange1.1g023949m.g, orange1.1g023996m.g, orange1.1g024866m.g, orange1.1g025015m.g, orange1.1g025056m.g,
orange1.1g025129m.g, orange1.1g025356m.g, orange1.1g025363m.g, orange1.1g025367m.g, orange1.1g025548m.g, orange1.1g025985m.g, orange1.1g026017m.g, orange1.1g026049m.g, orange1.1g026411m.g, orange1.1g026645m.g, orange1.1g027197m.g, orange1.1g027536m.g, orange1.1g027708m.g, orange1.1g027762m.g, orange1.1g027951m.g, orange1.1g028450m.g, orange1.1g029178m.g, orange1.1g029232m.g, orange1.1g030950m.g, orange1.1g030994m.g, orange1.1g031261m.g, orange1.1g031389m.g, orange1.1g031418m.g, orange1.1g031464m.g, orange1.1g031508m.g,
orange1.1g031588m.g, orange1.1g031648m.g, orange1.1g031669m.g, orange1.1g031829m.g, orange1.1g031839m.g, orange1.1g031876m.g, orange1.1g031987m.g, orange1.1g032152m.g, orange1.1g032315m.g, orange1.1g032460m.g, orange1.1g032511m.g, orange1.1g032549m.g, orange1.1g032610m.g, orange1.1g032655m.g, orange1.1g032721m.g, orange1.1g033030m.g, orange1.1g033186m.g, orange1.1g033384m.g, orange1.1g033911m.g, orange1.1g033997m.g, orange1.1g034014m.g, orange1.1g034165m.g, orange1.1g034561m.g, orange1.1g034565m.g, orange1.1g034687m.g,
orange1.1g034721m.g, orange1.1g034767m.g, orange1.1g034962m.g, orange1.1g035241m.g, orange1.1g035437m.g, orange1.1g035489m.g, orange1.1g035659m.g, orange1.1g035690m.g, orange1.1g035815m.g, orange1.1g035825m.g, orange1.1g036021m.g, orange1.1g036119m.g, orange1.1g036245m.g, orange1.1g036290m.g, orange1.1g036302m.g, orange1.1g036677m.g, orange1.1g036687m.g, orange1.1g036770m.g, orange1.1g036795m.g, orange1.1g036834m.g, orange1.1g036934m.g, orange1.1g036996m.g, orange1.1g037143m.g, orange1.1g037152m.g, orange1.1g037170m.g,
orange1.1g037294m.g, orange1.1g037393m.g, orange1.1g037424m.g, orange1.1g037505m.g, orange1.1g037584m.g, orange1.1g037593m.g, orange1.1g037646m.g, orange1.1g037779m.g, orange1.1g037818m.g, orange1.1g037900m.g, orange1.1g037919m.g, orange1.1g038081m.g, orange1.1g038152m.g, orange1.1g038498m.g, orange1.1g038928m.g, orange1.1g038977m.g, orange1.1g039033m.g, orange1.1g039237m.g, orange1.1g039338m.g, orange1.1g039839m.g, orange1.1g039894m.g, orange1.1g040274m.g, orange1.1g040285m.g, orange1.1g040357m.g, orange1.1g040513m.g,
orange1.1g040586m.g, orange1.1g040616m.g, orange1.1g040781m.g, orange1.1g041072m.g, orange1.1g041120m.g, orange1.1g041179m.g, orange1.1g041211m.g, orange1.1g041305m.g, orange1.1g041308m.g, orange1.1g041436m.g, orange1.1g041602m.g, orange1.1g041742m.g, orange1.1g041841m.g, orange1.1g041899m.g, orange1.1g041936m.g, orange1.1g042059m.g, orange1.1g042071m.g, orange1.1g042312m.g, orange1.1g042325m.g, orange1.1g042479m.g, orange1.1g042645m.g, orange1.1g042805m.g, orange1.1g043063m.g, orange1.1g043212m.g, orange1.1g043262m.g,
orange1.1g043281m.g, orange1.1g043337m.g, orange1.1g043392m.g, orange1.1g043460m.g, orange1.1g043524m.g, orange1.1g043544m.g, orange1.1g043731m.g, orange1.1g043855m.g, orange1.1g043903m.g, orange1.1g043925m.g, orange1.1g044070m.g, orange1.1g044483m.g, orange1.1g044567m.g, orange1.1g044886m.g, orange1.1g045250m.g, orange1.1g045350m.g, orange1.1g045495m.g, orange1.1g045527m.g, orange1.1g045695m.g, orange1.1g045791m.g, orange1.1g045866m.g, orange1.1g046077m.g, orange1.1g046346m.g, orange1.1g046394m.g, orange1.1g046404m.g,
orange1.1g046571m.g, orange1.1g046576m.g, orange1.1g047011m.g, orange1.1g047012m.g, orange1.1g047048m.g, orange1.1g047079m.g, orange1.1g047110m.g, orange1.1g047277m.g, orange1.1g047290m.g, orange1.1g047634m.g, orange1.1g047989m.g, orange1.1g048048m.g, orange1.1g048286m.g, orange1.1g048327m.g, orange1.1g048354m.g, orange1.1g048435m.g, orange1.1g048473m.g, orange1.1g048500m.g, orange1.1g048530m.g, orange1.1g048614m.g, orange1.1g048647m.g, orange1.1g048658m.g, orange1.1g048738m.g

Regulon: orange1.1g017665m.g targets
